MapMan bin: Protein modification > phosphorylation > TKL protein kinase superfamily > protein kinase (CrlRLK1)
Species: Populus trichocarpa
Database: MapMan bin assignment (PLAZA 5.0)
Identifier: 18.4.1.16
Parent bin: Protein modification > phosphorylation > TKL protein kinase superfamily

Genes assigned to this bin (30):
- LOC18103528 (probable receptor-like protein kinase At1g30570)
- Potri.017G095632
- Potri.005G144200
- LOC7489281 (receptor-like protein kinase HERK 1)
- LOC7485732 (receptor-like protein kinase HERK 1)
- LOC18095638 (receptor-like protein kinase THESEUS 1)
- LOC7472486 (receptor-like protein kinase FERONIA)
- LOC112327474 (probable receptor-like protein kinase At5g24010)
- LOC127904487 (receptor-like protein kinase FERONIA)
- LOC127903889 (probable receptor-like protein kinase At4g39110)
- LOC7474613 (receptor-like protein kinase ANXUR1)
- LOC7489609 (probable receptor-like protein kinase At5g59700)
- LOC7464009 (probable receptor-like protein kinase At4g39110)
- LOC7468103 (receptor-like protein kinase ANXUR1)
- LOC7484636 (receptor-like protein kinase FERONIA)
- LOC18102601 (receptor-like protein kinase FERONIA)
- LOC18099563 (probable receptor-like protein kinase At5g24010)
- LOC7471695 (probable receptor-like protein kinase At1g30570)
- LOC7476408 (probable receptor-like protein kinase At2g23200)
- LOC7460850 (receptor-like protein kinase THESEUS 1)
- LOC18105785 (probable receptor-like protein kinase At5g61350)
- LOC18098986 (receptor-like protein kinase ANXUR1)
- LOC7485905 (receptor-like protein kinase ANXUR1)
- LOC18107324 (putative receptor-like protein kinase At5g39000)
- LOC18110498 (probable receptor-like protein kinase At5g24010)
- LOC18107319 (putative receptor-like protein kinase At5g39000)
- Potri.017G097001
- LOC18110040 (receptor-like protein kinase FERONIA)
- LOC7493593 (probable receptor-like protein kinase At5g24010)
- LOC18107329 (receptor-like protein kinase FERONIA)
